Organism: Medicago truncatula
Source: MapMan bin assignment (PLAZA 5.0)

Glycosylase (2):
Medtr2g104100, Medtr3g118550

Apurinic/apyrimidinic (AP) endonuclease activities (3):
Medtr3g075220, Medtr8g075810, Medtr1g051380

Bifunctional glycosylase-lyase and endonuclease (2):
Medtr2g098660, Medtr4g067060

Oxoguanine glycosylase (1):
Medtr3g088510

Glycosylase (1):
Medtr7g093540

Ligase (3):
Medtr4g057340 Medtr4g057345 Medtr8g468400

Phosphatase (2):
Medtr6g052000, Medtr6g466500

Protein (1):
Medtr2g102430

Flap structure-specific endonuclease (1):
Medtr1g085130

Uracil glycosylase (4):
Medtr4g074300, Medtr4g074280, Medtr4g074330, Medtr4g077140

MapMan bin: DNA damage response > base excision repair (BER)
Identifier: 14.5
Parent bin: DNA damage response
Child terms with annotated genes: DNA damage response > base excision repair (BER) > formamidopyrimidine-DNA glycosylase (FPG1) (2); DNA damage response > base excision repair (BER) > apurinic/apyrimidinic (AP) endonuclease activities (3); DNA damage response > base excision repair (BER) > bifunctional glycosylase-lyase and endonuclease (NTH) (2); DNA damage response > base excision repair (BER) > oxoguanine DNA glycosylase (OGG1) (1); DNA damage response > base excision repair (BER) > methyladenine-DNA glycosylase (MAG) (1); DNA damage response > base excision repair (BER) > DNA ligase (LIG1) (3); DNA damage response > base excision repair (BER) > DNA phosphatase (ZDP) (2); DNA damage response > base excision repair (BER) > DNA repair protein (XRCC1) (1); DNA damage response > base excision repair (BER) > flap structure-specific endonuclease (FEN1) (1); DNA damage response > base excision repair (BER) > uracil repair DNA glycosylase (UNG) (4)
